ADGRG1
Organism: Macaca mulatta
Protein name: Adhesion G protein-coupled receptor G1

Ligands in cell-cell communication lists:
COL3A1: listed by ConnectomeDB2025; inferred from the human pair; PMID 21768377
TGM2: listed by ConnectomeDB2025; inferred from the human pair; PMID 16757564